# Histidine metabolism - Microbacterium sediminis
KEGG pathway msed00340
Organism: Microbacterium sediminis (Prokaryotes > Bacteria > Actinomycetota > Microbacterium)
Genes are placed on KEGG's reference pathway by orthology. The organism may not use every step.
Class: Metabolism > Amino acid metabolism

Histidine biosynthesis, PRPP => histidine (module M00026, complete in this genome):
Step 1: 5-Phospho-alpha-D-ribose 1-diphosphate <=> 1-(5-Phospho-D-ribosyl)-ATP. 1-(5-Phospho-D-ribosyl)-ATP + Diphosphate <=> ATP + 5-Phospho-alpha-D-ribose 1-diphosphate (R01071, EC 2.4.2.17). Catalysed by ATP phosphoribosyltransferase: E3O41_06565.
Step 2: 1-(5-Phospho-D-ribosyl)-ATP => Phosphoribosyl-AMP. 1-(5-Phospho-D-ribosyl)-ATP + H2O <=> Phosphoribosyl-AMP + Diphosphate (R04035, EC 3.6.1.31). Catalysed by phosphoribosyl-ATP pyrophosphohydrolase: E3O41_06560.
Step 3: Phosphoribosyl-AMP => 5-(5-Phospho-D-ribosylaminoformimino)-1-(5-phosphoribosyl)-imidazole-4-carboxamide. Phosphoribosyl-AMP + H2O <=> 5-(5-Phospho-D-ribosylaminoformimino)-1-(5-phosphoribosyl)-imidazole-4-carboxamide (R04037, EC 3.5.4.19). Catalysed by phosphoribosyl-AMP cyclohydrolase: hisI (E3O41_06575).
Step 4: 5-(5-Phospho-D-ribosylaminoformimino)-1-(5-phosphoribosyl)-imidazole-4-carboxamide <=> N-(5'-Phospho-D-1'-ribulosylformimino)-5-amino-1-(5''-phospho-D-ribosyl)-4-imidazolecarboxamide (R04640, EC 5.3.1.16). Catalysed by phosphoribosyl isomerase A: priA (E3O41_09330).
Step 5: N-(5'-Phospho-D-1'-ribulosylformimino)-5-amino-1-(5''-phospho-D-ribosyl)-4-imidazolecarboxamide => D-erythro-1-(Imidazol-4-yl)glycerol 3-phosphate. N-(5'-Phospho-D-1'-ribulosylformimino)-5-amino-1-(5''-phospho-D-ribosyl)-4-imidazolecarboxamide + L-Glutamine <=> D-erythro-1-(Imidazol-4-yl)glycerol 3-phosphate + 1-(5'-Phosphoribosyl)-5-amino-4-imidazolecarboxamide + L-Glutamate (R04558, EC 4.3.2.10). Catalysed by imidazole glycerol-phosphate synthase subunit HisF: hisF (E3O41_06570); imidazole glycerol-phosphate synthase subunit HisH: hisH (E3O41_09335).
Step 6: D-erythro-1-(Imidazol-4-yl)glycerol 3-phosphate => 3-(Imidazol-4-yl)-2-oxopropyl phosphate. D-erythro-1-(Imidazol-4-yl)glycerol 3-phosphate <=> 3-(Imidazol-4-yl)-2-oxopropyl phosphate + H2O (R03457, EC 4.2.1.19). Catalysed by imidazoleglycerol-phosphate dehydratase: hisB (E3O41_09340).
Step 7: 3-(Imidazol-4-yl)-2-oxopropyl phosphate <=> L-Histidinol phosphate. L-Histidinol phosphate + 2-Oxoglutarate <=> 3-(Imidazol-4-yl)-2-oxopropyl phosphate + L-Glutamate (R03243, EC 2.6.1.9). Catalysed by histidinol-phosphate aminotransferase: E3O41_01020, E3O41_09345.
Step 8: L-Histidinol phosphate => L-Histidinol. L-Histidinol phosphate + H2O <=> L-Histidinol + Orthophosphate (R03013, EC 3.1.3.15). Catalysed by histidinol-phosphatase: E3O41_08820.
Step 9: L-Histidinol => L-Histidinal. L-Histidinol + NAD+ <=> L-Histidinal + NADH + H+ (R03012, EC 1.1.1.23). Catalysed by histidinol dehydrogenase: hisD (E3O41_08895).
Step 10: L-Histidinal => L-Histidine. L-Histidinal + H2O + NAD+ <=> L-Histidine + NADH + H+ (R01163, EC 1.1.1.23). Catalysed by histidinol dehydrogenase: hisD.

Modules complete in this genome:
* Histidine biosynthesis, PRPP => histidine (M00026)
